Hydrogen sulfide biosynthesis in Micromonospora phaseoli

Class: Sulfur metabolism. Proteins placed by automatic annotation (unreviewed entries).

Sub-pathway: sulfite from sulfate
Step 1 of 3: sulfate adenylyltransferase (EC 2.7.7.4). Genes: cysN (SAMN05443287_105159, A0A1H6ZW50)
  sulfate + ATP + H(+) = adenosine 5'-phosphosulfate + diphosphate [RHEA:18133]
Step 2 of 3: adenylyl-sulfate kinase (EC 2.7.1.25). Genes: cysC (SAMN05443287_103329, A0A1H6X729)
  adenosine 5'-phosphosulfate + ATP = 3'-phosphoadenylyl sulfate + ADP + H(+) [RHEA:24152]
